GMP biosynthesis via salvage pathway in Rhodovastum atsumiense

Class: Purine metabolism. Proteins placed by automatic annotation (unreviewed entries).

Sub-pathway: GMP from guanine
Step 1 of 1: hypoxanthine phosphoribosyltransferase (EC 2.4.2.8); xanthine phosphoribosyltransferase (EC 2.4.2.22). Genes: gpt (F1189_20540, A0A5M6IPP2)
  IMP + diphosphate = hypoxanthine + 5-phospho-alpha-D-ribose 1-diphosphate [RHEA:17973]
  GMP + diphosphate = guanine + 5-phospho-alpha-D-ribose 1-diphosphate [RHEA:25424]
  XMP + diphosphate = xanthine + 5-phospho-alpha-D-ribose 1-diphosphate [RHEA:10800]
